A KEGG organism pathway
Organism: Homarus americanus (American lobster) (Eukaryotes > Animals > other Arthropods > Crustaceans)
Derived from the reference map by orthology, which does not show that the pathway is active here.

## Reaction sequence 1
1) (6Z,9Z,12Z,15Z,18Z,21Z)-Tetracosahexaenoyl-CoA => (2E,6Z,9Z,12Z,15Z,18Z,21Z)-Tetracosaheptaenoyl-CoA. (6Z,9Z,12Z,15Z,18Z,21Z)-Tetracosahexaenoyl-CoA + Oxygen <=> (2E,6Z,9Z,12Z,15Z,18Z,21Z)-Tetracosaheptaenoyl-CoA + Hydrogen peroxide (R07934, EC 1.3.3.6). Catalysed by acyl-CoA oxidase: ACOX1 (121858649), 121861705, 121868797, 121875347.
2) (2E,6Z,9Z,12Z,15Z,18Z,21Z)-Tetracosaheptaenoyl-CoA => (3R,6Z,9Z,12Z,15Z,18Z,21Z)-3-Hydroxytetracosahexaenoyl-CoA. (3R,6Z,9Z,12Z,15Z,18Z,21Z)-3-Hydroxytetracosahexaenoyl-CoA <=> (2E,6Z,9Z,12Z,15Z,18Z,21Z)-Tetracosaheptaenoyl-CoA + H2O (R07935, EC 4.2.1.119). Catalysed by (3R)-3-hydroxyacyl-CoA dehydrogenase / 3a,7a,12a-trihydroxy-5b-cholest-24-enoyl-CoA hydratase / enoyl-CoA hydratase 2: Mfe2 (121875772).
3) (3R,6Z,9Z,12Z,15Z,18Z,21Z)-3-Hydroxytetracosahexaenoyl-CoA => (6Z,9Z,12Z,15Z,18Z,21Z)-3-Oxotetracosahexaenoyl-CoA. (3R,6Z,9Z,12Z,15Z,18Z,21Z)-3-Hydroxytetracosahexaenoyl-CoA + NAD+ <=> (6Z,9Z,12Z,15Z,18Z,21Z)-3-Oxotetracosahexaenoyl-CoA + NADH + H+ (R07936, EC 1.1.1.-). Catalysed by (3R)-3-hydroxyacyl-CoA dehydrogenase / 3a,7a,12a-trihydroxy-5b-cholest-24-enoyl-CoA hydratase / enoyl-CoA hydratase 2: Mfe2.
4) (6Z,9Z,12Z,15Z,18Z,21Z)-3-Oxotetracosahexaenoyl-CoA => (4Z,7Z,10Z,13Z,16Z,19Z)-Docosahexaenoyl-CoA. (4Z,7Z,10Z,13Z,16Z,19Z)-Docosahexaenoyl-CoA + Acetyl-CoA <=> CoA + (6Z,9Z,12Z,15Z,18Z,21Z)-3-Oxotetracosahexaenoyl-CoA (R07937, EC 2.3.1.176). Catalysed by sterol carrier protein 2: 121866073.
5) New starting compound: (6Z,9Z,12Z,15Z,18Z)-Tetracosapentaenoyl-CoA => (2E,6Z,9Z,12Z,15Z,18Z)-Tetracosahexaenoyl-CoA. (6Z,9Z,12Z,15Z,18Z)-Tetracosapentaenoyl-CoA + Oxygen <=> (2E,6Z,9Z,12Z,15Z,18Z)-Tetracosahexaenoyl-CoA + Hydrogen peroxide (R07950, EC 1.3.3.6). Catalysed by acyl-CoA oxidase: ACOX1, 121861705, 121868797, 121875347.
6) (2E,6Z,9Z,12Z,15Z,18Z)-Tetracosahexaenoyl-CoA => (3R,6Z,9Z,12Z,15Z,18Z)-3-Hydroxytetracosapentaenoyl-CoA. (3R,6Z,9Z,12Z,15Z,18Z)-3-Hydroxytetracosapentaenoyl-CoA <=> (2E,6Z,9Z,12Z,15Z,18Z)-Tetracosahexaenoyl-CoA + H2O (R07951, EC 4.2.1.119). Catalysed by (3R)-3-hydroxyacyl-CoA dehydrogenase / 3a,7a,12a-trihydroxy-5b-cholest-24-enoyl-CoA hydratase / enoyl-CoA hydratase 2: Mfe2.
7) (3R,6Z,9Z,12Z,15Z,18Z)-3-Hydroxytetracosapentaenoyl-CoA => (6Z,9Z,12Z,15Z,18Z)-3-Oxotetracosapentaenoyl-CoA. (3R,6Z,9Z,12Z,15Z,18Z)-3-Hydroxytetracosapentaenoyl-CoA + NAD+ <=> (6Z,9Z,12Z,15Z,18Z)-3-Oxotetracosapentaenoyl-CoA + NADH + H+ (R07952, EC 1.1.1.-). Catalysed by (3R)-3-hydroxyacyl-CoA dehydrogenase / 3a,7a,12a-trihydroxy-5b-cholest-24-enoyl-CoA hydratase / enoyl-CoA hydratase 2: Mfe2.
8) (6Z,9Z,12Z,15Z,18Z)-3-Oxotetracosapentaenoyl-CoA => (4Z,7Z,10Z,13Z,16Z)-Docosapentaenoyl-CoA. (4Z,7Z,10Z,13Z,16Z)-Docosapentaenoyl-CoA + Acetyl-CoA <=> CoA + (6Z,9Z,12Z,15Z,18Z)-3-Oxotetracosapentaenoyl-CoA (R07953, EC 2.3.1.176). Catalysed by sterol carrier protein 2: 121866073.

## Further reactions
* Palmitoyl-CoA => 3-Oxostearoyl-CoA + CO2 + CoA. Malonyl-CoA + Palmitoyl-CoA <=> 3-Oxostearoyl-CoA + CoA + CO2 (R07758, EC 2.3.1.199). Catalysed by elongation of very long chain fatty acids protein 6: Baldspot (121857739).
* 3-Oxostearoyl-CoA + NADPH + H+ => NADP+ + 3-Hydroxyoctadecanoyl-CoA. 3-Oxostearoyl-CoA + NADPH + H+ <=> 3-Hydroxyoctadecanoyl-CoA + NADP+ (R07759, EC 1.1.1.330). Catalysed by 17beta-estradiol 17-dehydrogenase / very-long-chain 3-oxoacyl-CoA reductase: spidey (121857081).
* 3-Hydroxyoctadecanoyl-CoA => (2E)-Octadecenoyl-CoA. 3-Hydroxyoctadecanoyl-CoA <=> (2E)-Octadecenoyl-CoA + H2O (R07760, EC 4.2.1.134). Catalysed by very-long-chain (3R)-3-hydroxyacyl-CoA dehydratase: Hacd1 (121861518), Hacd2 (121871436).
* NADPH + H+ + (2E)-Octadecenoyl-CoA => Stearoyl-CoA. (2E)-Octadecenoyl-CoA + NADPH + H+ <=> Stearoyl-CoA + NADP+ (R07761, EC 1.3.1.93). Catalysed by very-long-chain enoyl-CoA reductase: Sc2 (121875625).
* Stearoyl-CoA => Oleoyl-CoA. Stearoyl-CoA + 2 Ferrocytochrome b5 + Oxygen + 2 H+ <=> Oleoyl-CoA + 2 Ferricytochrome b5 + 2 H2O (R02222, EC 1.14.19.1). Catalysed by stearoyl-CoA desaturase (Delta-9 desaturase): 121867321.
* Palmitoyl-CoA => Palmitoleoyl-CoA. Palmitoyl-CoA + 2 Ferrocytochrome b5 + Oxygen + 2 H+ <=> Palmitoleoyl-CoA + 2 Ferricytochrome b5 + 2 H2O (R12173, EC 1.14.19.1). Catalysed by stearoyl-CoA desaturase (Delta-9 desaturase): 121867321.

## Other genes on the map
* 121862340: elongation of very long chain fatty acids protein 4-like isoform X1 [K10249; EC 2.3.1.199]
* 121872676: elongation of very long chain fatty acids protein-like isoform X1 [K10250; EC 2.3.1.199]
* 121871783: bile acid-CoA:amino acid N-acyltransferase-like [K00659; EC 2.3.1.65, 3.1.2.27, 3.1.2.2]

The pathway described above: Biosynthesis of unsaturated fatty acids - Homarus americanus (American lobster)
KEGG pathway hame01040
Class: Metabolism > Lipid metabolism

## Modules complete in this genome
* Fatty acid elongation in endoplasmic reticulum (M00415)
* beta-Oxidation, peroxisome, VLCFA (M00861)
